Organism: Siminovitchia acidinfaciens. Proteins placed by automatic annotation (unreviewed entries).

Other members. Genes: shc (D4T97_008520, A0A429Y2A3)

Pathway: hopanoid biosynthesis (secondary metabolite biosynthesis) in Siminovitchia acidinfaciens.
